Pyruvate fermentation to lactate in Staphylococcus argenteus

Class: Fermentation. Proteins placed by automatic annotation (unreviewed entries).

Sub-pathway: (S)-lactate from pyruvate
Step 1 of 1: L-lactate dehydrogenase (EC 1.1.1.27). Genes: ldh (BN1326_30100, A0A7U7JSA7), ldh (BN1326_150107, A0A7U7PXK7)
  (S)-lactate + NAD(+) = pyruvate + NADH + H(+) [RHEA:23444]
